Peroxisomal fatty acid beta-oxidation in Fusarium pseudocircinatum

Class: Lipid metabolism. Proteins placed by automatic annotation (unreviewed entries).

Member: acyl-CoA oxidase (EC 1.3.3.6). Genes: FPCIR_53 (A0A8H5V0T1)
  a 2,3-saturated acyl-CoA + O2 = a (2E)-enoyl-CoA + H2O2 [RHEA:38959]
